Organism: Caballeronia telluris. Proteins placed by automatic annotation (unreviewed entries).

Sub-pathway: 4-methyl-5-(2-phosphoethyl)-thiazole from 5-(2-hydroxyethyl)-4-methylthiazole
Step 1 of 1: hydroxyethylthiazole kinase (EC 2.7.1.50). Genes: thiM (AWB66_02361, A0A158HHI9)
  5-(2-hydroxyethyl)-4-methylthiazole + ATP = 4-methyl-5-(2-phosphooxyethyl)-thiazole + ADP + H(+) [RHEA:24212]

Sub-pathway: thiamine phosphate from 4-amino-2-methyl-5-diphosphomethylpyrimidine and 4-methyl-5-(2-phosphoethyl)-thiazole
Step 1 of 1: thiamine phosphate synthase (EC 2.5.1.3). Genes: thiE (AWB66_02362, A0A158HIT0)
  2-(2-carboxy-4-methylthiazol-5-yl)ethyl phosphate + 4-amino-2-methyl-5-(diphosphooxymethyl)pyrimidine + 2 H(+) = thiamine phosphate + CO2 + diphosphate [RHEA:47848]
  4-methyl-5-(2-phosphooxyethyl)-thiazole + 4-amino-2-methyl-5-(diphosphooxymethyl)pyrimidine + H(+) = thiamine phosphate + diphosphate [RHEA:22328]
  2-[(2R,5Z)-2-carboxy-4-methylthiazol-5(2H)-ylidene]ethyl phosphate + 4-amino-2-methyl-5-(diphosphooxymethyl)pyrimidine + 2 H(+) = thiamine phosphate + CO2 + diphosphate [RHEA:47844]

Sub-pathway: thiamine diphosphate from thiamine phosphate
Step 1 of 1: thiamine-phosphate kinase (EC 2.7.4.16). Genes: thiL (AWB66_04383, A0A158JMG6)
  thiamine phosphate + ATP = thiamine diphosphate + ADP [RHEA:15913]

Not placed at a step:
Member: phosphomethylpyrimidine synthase (EC 4.1.99.17). Genes: thiC (AWB66_00727, A0A158FAW9)
  5-amino-1-(5-phospho-beta-D-ribosyl)imidazole + S-adenosyl-L-methionine = 4-amino-2-methyl-5-(phosphooxymethyl)pyrimidine + CO + 5'-deoxyadenosine + formate + L-methionine + 3 H(+) [RHEA:24840]
Member: thiazole synthase (EC 2.8.1.10). Genes: thiG (AWB66_04722, A0A158JWF7)
  [ThiS sulfur-carrier protein]-C-terminal-Gly-aminoethanethioate + 2-iminoacetate + 1-deoxy-D-xylulose 5-phosphate = [ThiS sulfur-carrier protein]-C-terminal Gly-Gly + 2-[(2R,5Z)-2-carboxy-4-methylthiazol-5(2H)-ylidene]ethyl phosphate + 2 H2O + H(+) [RHEA:26297]
Other members. Genes: AWB66_02363 (A0A158HIJ3), AWB66_03568 (A0A158IYA8)

Pathway: thiamine diphosphate biosynthesis (cofactor biosynthesis) in Caballeronia telluris.
